Organism: Pseudoxanthobacter soli DSM 19599. Proteins placed by automatic annotation (unreviewed entries).

Sub-pathway: (S)-malate from isocitrate
Step 2 of 2: malate synthase (EC 2.3.3.9). Genes: glcB (SAMN02745172_02181, A0A1M7ZLI1)
  glyoxylate + acetyl-CoA + H2O = (S)-malate + CoA + H(+) [RHEA:18181]

Pathway: glyoxylate cycle (carbohydrate metabolism) in Pseudoxanthobacter soli DSM 19599.
